A KEGG organism pathway
Organism: Acromyrmex echinatior (Panamanian leafcutter ant) (Eukaryotes > Animals > Insects > Hymenoptera)
Derived from the reference map by orthology, which does not show that the pathway is active here.

## Reactions
- L-Cysteine => 3-Sulfino-L-alanine. L-Cysteine + Oxygen <=> 3-Sulfino-L-alanine (R00893, EC 1.13.11.20). Catalysed by cysteine dioxygenase: 105153025.
- L-Cysteate => Taurine. L-Cysteate <=> Taurine + CO2 (R01682, EC 4.1.1.15, 4.1.1.29). Catalysed by glutamate decarboxylase: Gad1 (105151330); sulfinoalanine decarboxylase / aspartate 1-decarboxylase: 105154714, black (105145349), 105154715.
- Taurine => 5-L-Glutamyl-taurine. (5-L-Glutamyl)-peptide + Taurine <=> Peptide + 5-L-Glutamyl-taurine (R01687, EC 2.3.2.2). Catalysed by gamma-glutamyltranspeptidase / glutathione hydrolase / leukotriene-C4 hydrolase: 105153835, 105151462.
- 3-Sulfino-L-alanine => Hypotaurine. 3-Sulfino-L-alanine <=> Hypotaurine + CO2 (R02466, EC 4.1.1.15, 4.1.1.29). Catalysed by glutamate decarboxylase: Gad1; sulfinoalanine decarboxylase / aspartate 1-decarboxylase: 105154714, black, 105154715.
- Cysteamine => Hypotaurine. Cysteamine + Oxygen <=> Hypotaurine (R02467, EC 1.13.11.19). Catalysed by cysteamine dioxygenase: 105151949.

This pathway is Taurine and hypotaurine metabolism - Acromyrmex echinatior (Panamanian leafcutter ant).
KEGG pathway aec00430
Class: Metabolism > Metabolism of other amino acids
